Cell cycle - Gavialis gangeticus (Gharial)
KEGG pathway ggn04110
Organism: Gavialis gangeticus (Gharial) (Eukaryotes > Animals > Reptiles > Crocodylia)
Projected from a reference pathway through KEGG orthologs, so not all of it need apply to this organism.
Class: Cellular Processes > Cell growth and death

Mitotic cell cycle progression is accomplished through a reproducible sequence of events, DNA replication (S phase) and mitosis (M phase) separated temporally by gaps known as G1 and G2 phases. Cyclin-dependent kinases (CDKs) are key regulatory enzymes, each consisting of a catalytic CDK subunit and an activating cyclin subunit. CDKs regulate the cell's progression through the phases of the cell cycle by modulating the activity of key substrates. Downstream targets of CDKs include transcription factor E2F and its regulator Rb. Precise activation and inactivation of CDKs at specific points in the cell cycle are required for orderly cell division. Cyclin-CDK inhibitors (CKIs), such as p16Ink4a, p15Ink4b, p27Kip1, and p21Cip1, are involved in the negative regulation of CDK activities, thus providing a pathway through which the cell cycle is negatively regulated. Eukaryotic cells respond to DNA damage by activating signaling pathways that promote cell cycle arrest and DNA repair. In response to DNA damage, the checkpoint kinase ATM phosphorylates and activates Chk2, which in turn directly phosphorylates and activates p53 tumor suppressor protein. p53 and its transcriptional targets play an important role in both G1 and G2 checkpoints. ATR-Chk1-mediated protein degradation of Cdc25A protein phosphatase is also a mechanism conferring intra-S-phase checkpoint activation.

Interactions and regulation (reference wiring, genes placed by orthology):
- Key: -> activation, -| inhibition, => induced expression, =| repressed expression, --- binding, -+- dissociation, ..> indirect effect, -/- lost interaction, ... state change.
- GSK3B -| CCND1/CCND2/CCND3 (phosphorylation)
- the complex of RBL1 + E2F5 + TFDP1/TFDP2 =| MYC
- MYC -| ZBTB17
- the complex of SMAD4 + SMAD2/SMAD3 =| MYC
- TGFB2/TGFB3 -> SMAD2/SMAD3 (indirect effect)
- CDKN2C -| the complex of CDK6 + CCND1/CCND2/CCND3
- the complex of CDK6 + CCND1/CCND2/CCND3 -| RBL1/RBL2; RB1 (phosphorylation)
- RBL1/RBL2 -+- the complex of TFDP1/TFDP2 + E2F5
- RB1 -+- the complex of TFDP1/TFDP2 + E2F1/E2F2/E2F3
- ABL1 --- RB1
- HDAC1/HDAC2 --- RB1

Genes:
- CCND1 (109298996): G1/S-specific cyclin-D1 [K04503]
- CCND2 (109296569): G1/S-specific cyclin-D2 isoform X1 [K10151]
- CCND3 (109295394): G1/S-specific cyclin-D3 isoform X1 [K10152]
- CDK6 (109291408): cyclin-dependent kinase 6 [K02091; EC 2.7.11.22]
- RB1 (109302248): retinoblastoma-associated protein [K06618]
- RBL1 (109294626): retinoblastoma-like protein 1 isoform X1 [K04681]
- RBL2 (109289609): retinoblastoma-like protein 2 [K16332]
- ABL1 (109292969): tyrosine-protein kinase ABL1 isoform X1 [K06619; EC 2.7.10.2]
- HDAC1 (109294067): histone deacetylase 1 isoform X1 [K06067; EC 3.5.1.98]
- HDAC2 (109299581): histone deacetylase 2 [K06067; EC 3.5.1.98]
- E2F1 (109294648): transcription factor E2F1 [K17454]
- E2F2 (109294215): transcription factor E2F2 isoform X1 [K09389]
- E2F3 (109298547): transcription factor E2F3 [K06620]
- E2F5 (109304995): transcription factor E2F5 [K04682]
- TFDP1 (109302510): transcription factor Dp-1 isoform X1 [K04683]
- TFDP2 (109288153): transcription factor Dp-2 isoform X1 [K09392]
- GSK3B (109304193): glycogen synthase kinase-3 beta [K03083; EC 2.7.11.26]
- TGFB2 (109296861): transforming growth factor beta-2 [K13376]
- TGFB3 (109299319): transforming growth factor beta-3 [K13377]
- SMAD2 (109298011): mothers against decapentaplegic homolog 2 isoform X1 [K04500]
- SMAD3 (109288422): mothers against decapentaplegic homolog 3 [K23605]
- SMAD4 (109301075): mothers against decapentaplegic homolog 4 [K04501]
- MYC (109299072): myc proto-oncogene protein [K04377]
- ZBTB17 (109293847): zinc finger and BTB domain-containing protein 17 isoform X1 [K10500]
- CDKN2C (109305307): cyclin-dependent kinase 4 inhibitor [K06622]
